Regulon: gene32187-v1.0-hybrid targets (part 3 of 4)
Species: Fragaria vesca
Database: PlantRegMap
Method: promoter scan with the factor's binding motif, no further support

Genes with the motif in their promoter, continued:
gene26178-v1.0-hybrid, gene23169-v1.0-hybrid, gene29087-v1.0-hybrid, gene16332-v1.0-hybrid, gene03588-v1.0-hybrid, gene23458-v1.0-hybrid, gene21221-v1.0-hybrid, gene06850-v1.0-hybrid, gene13057-v1.0-hybrid, gene13387-v1.0-hybrid, gene34156-v1.0-hybrid, gene26102-v1.0-hybrid, gene29787-v1.0-hybrid, gene15733-v1.0-hybrid, gene21525-v1.0-hybrid, gene27823-v1.0-hybrid, gene15047-v1.0-hybrid, gene18209-v1.0-hybrid, gene06733-v1.0-hybrid, gene34916-v1.0-hybrid, gene21578-v1.0-hybrid, gene21902-v1.0-hybrid, gene00573-v1.0-hybrid, gene25136-v1.0-hybrid, gene20584-v1.0-hybrid,
gene13645-v1.0-hybrid, gene29821-v1.0-hybrid, gene23177-v1.0-hybrid, gene06603-v1.0-hybrid, gene15889-v1.0-hybrid, gene18737-v1.0-hybrid, gene28945-v1.0-hybrid, gene02631-v1.0-hybrid, gene21967-v1.0-hybrid, gene14329-v1.0-hybrid, gene27416-v1.0-hybrid, gene26939-v1.0-hybrid, gene31550-v1.0-hybrid, gene08431-v1.0-hybrid, gene08530-v1.0-hybrid, gene21777-v1.0-hybrid, gene12115-v1.0-hybrid, gene08156-v1.0-hybrid, gene07863-v1.0-hybrid, gene05688-v1.0-hybrid, gene17250-v1.0-hybrid, gene29660-v1.0-hybrid, gene09006-v1.0-hybrid, gene14879-v1.0-hybrid, gene26340-v1.0-hybrid,
gene26641-v1.0-hybrid, gene30193-v1.0-hybrid, gene22365-v1.0-hybrid, gene09930-v1.0-hybrid, gene01346-v1.0-hybrid, gene03557-v1.0-hybrid, gene26824-v1.0-hybrid, gene06445-v1.0-hybrid, gene03717-v1.0-hybrid, gene24969-v1.0-hybrid, gene18654-v1.0-hybrid, gene01261-v1.0-hybrid, gene05791-v1.0-hybrid, gene30619-v1.0-hybrid, gene28041-v1.0-hybrid, gene31955-v1.0-hybrid, gene04774-v1.0-hybrid, gene12317-v1.0-hybrid, gene14768-v1.0-hybrid, gene18241-v1.0-hybrid, gene26859-v1.0-hybrid, gene27138-v1.0-hybrid, gene20740-v1.0-hybrid, gene14704-v1.0-hybrid, gene12097-v1.0-hybrid,
gene28744-v1.0-hybrid, gene30487-v1.0-hybrid, gene06495-v1.0-hybrid, gene28778-v1.0-hybrid, gene12025-v1.0-hybrid, gene07407-v1.0-hybrid, gene18609-v1.0-hybrid, gene22199-v1.0-hybrid, gene25821-v1.0-hybrid, gene31008-v1.0-hybrid, gene00276-v1.0-hybrid, gene30404-v1.0-hybrid, gene27486-v1.0-hybrid, gene34452-v1.0-hybrid, gene34465-v1.0-hybrid, gene07859-v1.0-hybrid, gene06692-v1.0-hybrid, gene14297-v1.0-hybrid, gene02692-v1.0-hybrid, gene01614-v1.0-hybrid, gene16334-v1.0-hybrid, gene10075-v1.0-hybrid, gene05974-v1.0-hybrid, gene23712-v1.0-hybrid, gene12166-v1.0-hybrid,
gene16715-v1.0-hybrid, gene11964-v1.0-hybrid, gene19603-v1.0-hybrid, gene13037-v1.0-hybrid, gene24941-v1.0-hybrid, gene00903-v1.0-hybrid, gene23529-v1.0-hybrid, gene00469-v1.0-hybrid, gene04391-v1.0-hybrid, gene18018-v1.0-hybrid, gene21533-v1.0-hybrid, gene24068-v1.0-hybrid, gene02599-v1.0-hybrid, gene17908-v1.0-hybrid, gene30358-v1.0-hybrid, gene05157-v1.0-hybrid, gene03966-v1.0-hybrid, gene26602-v1.0-hybrid, gene32069-v1.0-hybrid, gene15103-v1.0-hybrid, gene29296-v1.0-hybrid, gene34289-v1.0-hybrid, gene12852-v1.0-hybrid, gene11561-v1.0-hybrid, gene27949-v1.0-hybrid,
gene35075-v1.0-hybrid, gene34954-v1.0-hybrid, gene34563-v1.0-hybrid, gene17580-v1.0-hybrid, gene01719-v1.0-hybrid, gene29740-v1.0-hybrid, gene04216-v1.0-hybrid, gene00690-v1.0-hybrid, gene25311-v1.0-hybrid, gene08616-v1.0-hybrid, gene22516-v1.0-hybrid, gene25697-v1.0-hybrid, gene02556-v1.0-hybrid, gene28822-v1.0-hybrid, gene16217-v1.0-hybrid, gene09903-v1.0-hybrid, gene26884-v1.0-hybrid, gene18664-v1.0-hybrid, gene09257-v1.0-hybrid, gene25394-v1.0-hybrid, gene11841-v1.0-hybrid, gene04781-v1.0-hybrid, gene01215-v1.0-hybrid, gene00979-v1.0-hybrid, gene21046-v1.0-hybrid,
gene31804-v1.0-hybrid, gene17237-v1.0-hybrid, gene02375-v1.0-hybrid, gene03525-v1.0-hybrid, gene10635-v1.0-hybrid, gene21537-v1.0-hybrid, gene14270-v1.0-hybrid, gene15966-v1.0-hybrid, gene11135-v1.0-hybrid, gene10252-v1.0-hybrid, gene10141-v1.0-hybrid, gene29356-v1.0-hybrid, gene27602-v1.0-hybrid, gene01512-v1.0-hybrid, gene12155-v1.0-hybrid, gene22962-v1.0-hybrid, gene25287-v1.0-hybrid, gene14481-v1.0-hybrid, gene06507-v1.0-hybrid, gene29319-v1.0-hybrid, gene18060-v1.0-hybrid, gene17263-v1.0-hybrid, gene09568-v1.0-hybrid, gene15143-v1.0-hybrid, gene28242-v1.0-hybrid,
gene11328-v1.0-hybrid, gene19328-v1.0-hybrid, gene01324-v1.0-hybrid, gene10179-v1.0-hybrid, gene34796-v1.0-hybrid, gene32349-v1.0-hybrid, gene28550-v1.0-hybrid, gene28171-v1.0-hybrid, gene01263-v1.0-hybrid, gene31079-v1.0-hybrid, gene25760-v1.0-hybrid, gene34038-v1.0-hybrid, gene11467-v1.0-hybrid, gene34559-v1.0-hybrid, gene20357-v1.0-hybrid, gene19536-v1.0-hybrid, gene01336-v1.0-hybrid, gene10181-v1.0-hybrid, gene12936-v1.0-hybrid, gene17501-v1.0-hybrid, gene22766-v1.0-hybrid, gene24119-v1.0-hybrid, gene12829-v1.0-hybrid, gene30671-v1.0-hybrid, gene05292-v1.0-hybrid,
gene23982-v1.0-hybrid, gene29022-v1.0-hybrid, gene30253-v1.0-hybrid, gene01383-v1.0-hybrid, gene27303-v1.0-hybrid, gene10892-v1.0-hybrid, gene29556-v1.0-hybrid, gene15512-v1.0-hybrid, gene30576-v1.0-hybrid, gene17067-v1.0-hybrid, gene06155-v1.0-hybrid, gene30851-v1.0-hybrid, gene27336-v1.0-hybrid, gene03756-v1.0-hybrid, gene18751-v1.0-hybrid, gene28208-v1.0-hybrid, gene14016-v1.0-hybrid, gene32282-v1.0-hybrid, gene09493-v1.0-hybrid, gene26382-v1.0-hybrid, gene06287-v1.0-hybrid, gene19734-v1.0-hybrid, gene03377-v1.0-hybrid, gene07481-v1.0-hybrid, gene19080-v1.0-hybrid,
gene10175-v1.0-hybrid, gene16539-v1.0-hybrid, gene32029-v1.0-hybrid, gene29847-v1.0-hybrid, gene00764-v1.0-hybrid, gene29453-v1.0-hybrid, gene18053-v1.0-hybrid, gene25531-v1.0-hybrid, gene14524-v1.0-hybrid, gene18169-v1.0-hybrid, gene22636-v1.0-hybrid, gene26142-v1.0-hybrid, gene30059-v1.0-hybrid, gene00162-v1.0-hybrid, gene09966-v1.0-hybrid, gene02123-v1.0-hybrid, gene09681-v1.0-hybrid, gene27228-v1.0-hybrid, gene24481-v1.0-hybrid, gene25020-v1.0-hybrid, gene03554-v1.0-hybrid, gene31523-v1.0-hybrid, gene32648-v1.0-hybrid, gene01534-v1.0-hybrid, gene24290-v1.0-hybrid,
gene03708-v1.0-hybrid, gene08195-v1.0-hybrid, gene24993-v1.0-hybrid, gene19157-v1.0-hybrid, gene29823-v1.0-hybrid, gene18509-v1.0-hybrid, gene24003-v1.0-hybrid, gene00993-v1.0-hybrid, gene30134-v1.0-hybrid, gene24032-v1.0-hybrid, gene11558-v1.0-hybrid, gene34622-v1.0-hybrid, gene12023-v1.0-hybrid, gene02572-v1.0-hybrid, gene09173-v1.0-hybrid, gene11836-v1.0-hybrid, gene06545-v1.0-hybrid, gene08873-v1.0-hybrid, gene09291-v1.0-hybrid, gene32461-v1.0-hybrid, gene31159-v1.0-hybrid, gene09350-v1.0-hybrid, gene11742-v1.0-hybrid, gene01983-v1.0-hybrid, gene24397-v1.0-hybrid,
gene24118-v1.0-hybrid, gene15589-v1.0-hybrid, gene31485-v1.0-hybrid, gene12037-v1.0-hybrid, gene34540-v1.0-hybrid, gene26474-v1.0-hybrid, gene03417-v1.0-hybrid, gene15695-v1.0-hybrid, gene25627-v1.0-hybrid, gene17471-v1.0-hybrid, gene22972-v1.0-hybrid, gene01425-v1.0-hybrid, gene29078-v1.0-hybrid, gene18741-v1.0-hybrid, gene16758-v1.0-hybrid, gene00799-v1.0-hybrid, gene25025-v1.0-hybrid, gene01041-v1.0-hybrid, gene19548-v1.0-hybrid, gene25314-v1.0-hybrid, gene19069-v1.0-hybrid, gene29817-v1.0-hybrid, gene27690-v1.0-hybrid, gene01281-v1.0-hybrid, gene11165-v1.0-hybrid,
gene07467-v1.0-hybrid, gene10216-v1.0-hybrid, gene16441-v1.0-hybrid, gene04262-v1.0-hybrid, gene20694-v1.0-hybrid, gene20687-v1.0-hybrid, gene16867-v1.0-hybrid, gene20642-v1.0-hybrid, gene28904-v1.0-hybrid, gene12750-v1.0-hybrid, gene09760-v1.0-hybrid, gene13244-v1.0-hybrid, gene23335-v1.0-hybrid, gene03211-v1.0-hybrid, gene02538-v1.0-hybrid, gene14598-v1.0-hybrid, gene34557-v1.0-hybrid, gene05972-v1.0-hybrid, gene32440-v1.0-hybrid, gene25563-v1.0-hybrid, gene05389-v1.0-hybrid, gene19849-v1.0-hybrid, gene01707-v1.0-hybrid, gene18179-v1.0-hybrid, gene31594-v1.0-hybrid,
gene30585-v1.0-hybrid, gene26531-v1.0-hybrid, gene05316-v1.0-hybrid, gene15170-v1.0-hybrid, gene01251-v1.0-hybrid, gene09024-v1.0-hybrid, gene24028-v1.0-hybrid, gene21062-v1.0-hybrid, gene30016-v1.0-hybrid, gene00297-v1.0-hybrid, gene09399-v1.0-hybrid, gene04885-v1.0-hybrid, gene18085-v1.0-hybrid, gene11154-v1.0-hybrid, gene29358-v1.0-hybrid, gene10796-v1.0-hybrid, gene24761-v1.0-hybrid, gene09619-v1.0-hybrid, gene31352-v1.0-hybrid, gene19531-v1.0-hybrid, gene18168-v1.0-hybrid, gene07956-v1.0-hybrid, gene04893-v1.0-hybrid, gene26533-v1.0-hybrid, gene16261-v1.0-hybrid,
gene15997-v1.0-hybrid, gene22130-v1.0-hybrid, gene34586-v1.0-hybrid, gene00675-v1.0-hybrid, gene30112-v1.0-hybrid, gene33986-v1.0-hybrid, gene04529-v1.0-hybrid, gene09131-v1.0-hybrid, gene08674-v1.0-hybrid, gene22390-v1.0-hybrid, gene07843-v1.0-hybrid, gene21747-v1.0-hybrid, gene18326-v1.0-hybrid, gene02509-v1.0-hybrid, gene11695-v1.0-hybrid, gene31829-v1.0-hybrid, gene21891-v1.0-hybrid, gene29355-v1.0-hybrid, gene12217-v1.0-hybrid, gene26119-v1.0-hybrid, gene26081-v1.0-hybrid, gene14855-v1.0-hybrid, gene01632-v1.0-hybrid, gene27725-v1.0-hybrid, gene22262-v1.0-hybrid,
gene26892-v1.0-hybrid, gene18952-v1.0-hybrid, gene17464-v1.0-hybrid, gene24834-v1.0-hybrid, gene00440-v1.0-hybrid, gene02178-v1.0-hybrid, gene18269-v1.0-hybrid, gene03570-v1.0-hybrid, gene20626-v1.0-hybrid, gene24543-v1.0-hybrid, gene02112-v1.0-hybrid, gene11296-v1.0-hybrid, gene05552-v1.0-hybrid, gene04453-v1.0-hybrid, gene10329-v1.0-hybrid, gene28091-v1.0-hybrid, gene32502-v1.0-hybrid, gene26743-v1.0-hybrid, gene18118-v1.0-hybrid, gene03008-v1.0-hybrid, gene15398-v1.0-hybrid, gene18990-v1.0-hybrid, gene22432-v1.0-hybrid, gene12606-v1.0-hybrid, gene13193-v1.0-hybrid,
gene21503-v1.0-hybrid, gene10198-v1.0-hybrid, gene25428-v1.0-hybrid, gene09433-v1.0-hybrid, gene31945-v1.0-hybrid, gene15451-v1.0-hybrid, gene02098-v1.0-hybrid, gene14854-v1.0-hybrid, gene17171-v1.0-hybrid, gene31900-v1.0-hybrid, gene29083-v1.0-hybrid, gene22834-v1.0-hybrid, gene12862-v1.0-hybrid, gene18586-v1.0-hybrid, gene08539-v1.0-hybrid, gene01199-v1.0-hybrid, gene03305-v1.0-hybrid, gene28245-v1.0-hybrid, gene25868-v1.0-hybrid, gene00908-v1.0-hybrid, gene09916-v1.0-hybrid, gene22978-v1.0-hybrid, gene01460-v1.0-hybrid, gene05348-v1.0-hybrid, gene35192-v1.0-hybrid,
gene07330-v1.0-hybrid, gene16219-v1.0-hybrid, gene20722-v1.0-hybrid, gene02609-v1.0-hybrid, gene03613-v1.0-hybrid, gene02116-v1.0-hybrid, gene06554-v1.0-hybrid, gene28387-v1.0-hybrid, gene02046-v1.0-hybrid, gene03632-v1.0-hybrid, gene01054-v1.0-hybrid, gene12022-v1.0-hybrid, gene30575-v1.0-hybrid, gene25041-v1.0-hybrid, gene12904-v1.0-hybrid, gene17863-v1.0-hybrid, gene11932-v1.0-hybrid, gene24660-v1.0-hybrid, gene15397-v1.0-hybrid, gene10012-v1.0-hybrid, gene04915-v1.0-hybrid, gene00116-v1.0-hybrid, gene25749-v1.0-hybrid, gene00901-v1.0-hybrid, gene16663-v1.0-hybrid,
gene05114-v1.0-hybrid, gene19968-v1.0-hybrid, gene34115-v1.0-hybrid, gene13688-v1.0-hybrid, gene29122-v1.0-hybrid, gene21649-v1.0-hybrid, gene05328-v1.0-hybrid, gene03906-v1.0-hybrid, gene16501-v1.0-hybrid, gene27782-v1.0-hybrid, gene14432-v1.0-hybrid, gene14988-v1.0-hybrid, gene10315-v1.0-hybrid, gene30302-v1.0-hybrid, gene24912-v1.0-hybrid, gene02621-v1.0-hybrid, gene23058-v1.0-hybrid, gene09028-v1.0-hybrid, gene27876-v1.0-hybrid, gene21512-v1.0-hybrid, gene23465-v1.0-hybrid, gene15843-v1.0-hybrid, gene10358-v1.0-hybrid, gene07926-v1.0-hybrid, gene08587-v1.0-hybrid,
gene10614-v1.0-hybrid, gene18535-v1.0-hybrid, gene24024-v1.0-hybrid, gene30062-v1.0-hybrid, gene21659-v1.0-hybrid, gene06422-v1.0-hybrid, gene06732-v1.0-hybrid, gene01209-v1.0-hybrid, gene13197-v1.0-hybrid, gene03979-v1.0-hybrid, gene18215-v1.0-hybrid, gene20530-v1.0-hybrid, gene13508-v1.0-hybrid, gene02024-v1.0-hybrid, gene08717-v1.0-hybrid, gene32186-v1.0-hybrid, gene32052-v1.0-hybrid, gene03921-v1.0-hybrid, gene10333-v1.0-hybrid, gene22374-v1.0-hybrid, gene15922-v1.0-hybrid, gene15189-v1.0-hybrid, gene29959-v1.0-hybrid, gene31602-v1.0-hybrid, gene26907-v1.0-hybrid,
gene28870-v1.0-hybrid, gene10631-v1.0-hybrid, gene20994-v1.0-hybrid, gene08294-v1.0-hybrid, gene10395-v1.0-hybrid, gene17868-v1.0-hybrid, gene29161-v1.0-hybrid, gene02317-v1.0-hybrid, gene10221-v1.0-hybrid, gene09473-v1.0-hybrid, gene23467-v1.0-hybrid, gene02310-v1.0-hybrid, gene29772-v1.0-hybrid, gene00389-v1.0-hybrid, gene32324-v1.0-hybrid, gene16074-v1.0-hybrid, gene16506-v1.0-hybrid, gene18253-v1.0-hybrid, gene31183-v1.0-hybrid, gene21284-v1.0-hybrid, gene29167-v1.0-hybrid, gene05887-v1.0-hybrid, gene24222-v1.0-hybrid, gene30597-v1.0-hybrid, gene19450-v1.0-hybrid,
gene25681-v1.0-hybrid, gene28393-v1.0-hybrid, gene19827-v1.0-hybrid, gene26239-v1.0-hybrid, gene25374-v1.0-hybrid, gene21298-v1.0-hybrid, gene10663-v1.0-hybrid, gene15658-v1.0-hybrid, gene01299-v1.0-hybrid, gene20921-v1.0-hybrid, gene15700-v1.0-hybrid, gene18375-v1.0-hybrid, gene34905-v1.0-hybrid, gene17530-v1.0-hybrid, gene06094-v1.0-hybrid, gene00562-v1.0-hybrid, gene10676-v1.0-hybrid, gene09360-v1.0-hybrid, gene09929-v1.0-hybrid, gene08098-v1.0-hybrid, gene02451-v1.0-hybrid, gene06685-v1.0-hybrid, gene10771-v1.0-hybrid, gene29923-v1.0-hybrid, gene24362-v1.0-hybrid,
gene12457-v1.0-hybrid, gene25921-v1.0-hybrid, gene12251-v1.0-hybrid, gene16406-v1.0-hybrid, gene14870-v1.0-hybrid, gene12396-v1.0-hybrid, gene18246-v1.0-hybrid, gene28713-v1.0-hybrid, gene16608-v1.0-hybrid, gene23248-v1.0-hybrid, gene14776-v1.0-hybrid, gene09438-v1.0-hybrid, gene27704-v1.0-hybrid, gene01526-v1.0-hybrid, gene32165-v1.0-hybrid, gene02422-v1.0-hybrid, gene22215-v1.0-hybrid, gene30483-v1.0-hybrid, gene09794-v1.0-hybrid, gene29897-v1.0-hybrid, gene17517-v1.0-hybrid, gene03070-v1.0-hybrid, gene06431-v1.0-hybrid, gene27238-v1.0-hybrid, gene00878-v1.0-hybrid,
gene19449-v1.0-hybrid, gene21127-v1.0-hybrid, gene10139-v1.0-hybrid, gene10745-v1.0-hybrid, gene08393-v1.0-hybrid, gene29898-v1.0-hybrid, gene20720-v1.0-hybrid, gene06674-v1.0-hybrid, gene30968-v1.0-hybrid, gene01017-v1.0-hybrid, gene17085-v1.0-hybrid, gene03294-v1.0-hybrid, gene23127-v1.0-hybrid, gene10251-v1.0-hybrid, gene01831-v1.0-hybrid, gene24322-v1.0-hybrid, gene00432-v1.0-hybrid, gene06099-v1.0-hybrid, gene31362-v1.0-hybrid, gene34035-v1.0-hybrid, gene24063-v1.0-hybrid, gene24609-v1.0-hybrid, gene11935-v1.0-hybrid, gene29893-v1.0-hybrid, gene11386-v1.0-hybrid,
gene00610-v1.0-hybrid, gene01081-v1.0-hybrid, gene09155-v1.0-hybrid, gene19899-v1.0-hybrid, gene14893-v1.0-hybrid, gene16961-v1.0-hybrid, gene11680-v1.0-hybrid, gene32628-v1.0-hybrid, gene30445-v1.0-hybrid, gene20998-v1.0-hybrid, gene11347-v1.0-hybrid, gene01565-v1.0-hybrid, gene23525-v1.0-hybrid, gene13863-v1.0-hybrid, gene27698-v1.0-hybrid, gene27489-v1.0-hybrid, gene27886-v1.0-hybrid, gene22103-v1.0-hybrid, gene28791-v1.0-hybrid, gene27526-v1.0-hybrid, gene00335-v1.0-hybrid, gene03370-v1.0-hybrid, gene05652-v1.0-hybrid, gene01249-v1.0-hybrid, gene31709-v1.0-hybrid,
gene06414-v1.0-hybrid, gene05078-v1.0-hybrid, gene30301-v1.0-hybrid, gene21615-v1.0-hybrid, gene20223-v1.0-hybrid, gene28733-v1.0-hybrid, gene06461-v1.0-hybrid, gene13306-v1.0-hybrid, gene00853-v1.0-hybrid, gene21467-v1.0-hybrid, gene19266-v1.0-hybrid, gene16124-v1.0-hybrid, gene28271-v1.0-hybrid, gene08175-v1.0-hybrid, gene11968-v1.0-hybrid, gene26092-v1.0-hybrid, gene07380-v1.0-hybrid, gene13618-v1.0-hybrid, gene05675-v1.0-hybrid, gene04557-v1.0-hybrid, gene30102-v1.0-hybrid, gene26515-v1.0-hybrid, gene25018-v1.0-hybrid, gene06925-v1.0-hybrid, gene11519-v1.0-hybrid,
gene06721-v1.0-hybrid, gene09861-v1.0-hybrid, gene02068-v1.0-hybrid, gene21844-v1.0-hybrid, gene19821-v1.0-hybrid, gene07454-v1.0-hybrid, gene31102-v1.0-hybrid, gene26198-v1.0-hybrid, gene11204-v1.0-hybrid, gene13158-v1.0-hybrid, gene26998-v1.0-hybrid, gene34598-v1.0-hybrid, gene27860-v1.0-hybrid, gene15563-v1.0-hybrid, gene03229-v1.0-hybrid, gene06102-v1.0-hybrid, gene14952-v1.0-hybrid, gene27326-v1.0-hybrid, gene25294-v1.0-hybrid, gene11176-v1.0-hybrid, gene18000-v1.0-hybrid, gene22990-v1.0-hybrid, gene25370-v1.0-hybrid, gene00602-v1.0-hybrid, gene18294-v1.0-hybrid,
gene13497-v1.0-hybrid, gene10573-v1.0-hybrid, gene07455-v1.0-hybrid, gene16447-v1.0-hybrid, gene01387-v1.0-hybrid, gene25336-v1.0-hybrid, gene30141-v1.0-hybrid, gene01172-v1.0-hybrid, gene31667-v1.0-hybrid, gene12502-v1.0-hybrid, gene08337-v1.0-hybrid, gene22772-v1.0-hybrid, gene19125-v1.0-hybrid, gene20191-v1.0-hybrid, gene24758-v1.0-hybrid, gene10283-v1.0-hybrid, gene00989-v1.0-hybrid, gene16331-v1.0-hybrid, gene02547-v1.0-hybrid, gene21882-v1.0-hybrid, gene02536-v1.0-hybrid, gene08503-v1.0-hybrid, gene34368-v1.0-hybrid, gene13882-v1.0-hybrid, gene15846-v1.0-hybrid,
gene32501-v1.0-hybrid, gene32494-v1.0-hybrid, gene12810-v1.0-hybrid, gene02548-v1.0-hybrid, gene23826-v1.0-hybrid, gene12324-v1.0-hybrid, gene20997-v1.0-hybrid, gene11574-v1.0-hybrid, gene31092-v1.0-hybrid, gene06464-v1.0-hybrid, gene20867-v1.0-hybrid, gene14018-v1.0-hybrid, gene02501-v1.0-hybrid, gene07775-v1.0-hybrid, gene01365-v1.0-hybrid, gene19831-v1.0-hybrid, gene05420-v1.0-hybrid, gene12875-v1.0-hybrid, gene04988-v1.0-hybrid, gene16560-v1.0-hybrid, gene32248-v1.0-hybrid, gene18884-v1.0-hybrid, gene31645-v1.0-hybrid, gene01280-v1.0-hybrid, gene09962-v1.0-hybrid,
gene15697-v1.0-hybrid, gene20048-v1.0-hybrid, gene22531-v1.0-hybrid, gene24346-v1.0-hybrid, gene31223-v1.0-hybrid, gene13629-v1.0-hybrid, gene02224-v1.0-hybrid, gene15405-v1.0-hybrid, gene26004-v1.0-hybrid, gene21931-v1.0-hybrid, gene29310-v1.0-hybrid, gene06382-v1.0-hybrid, gene01068-v1.0-hybrid, gene31215-v1.0-hybrid, gene23595-v1.0-hybrid, gene26850-v1.0-hybrid, gene29723-v1.0-hybrid, gene20454-v1.0-hybrid, gene09585-v1.0-hybrid, gene29765-v1.0-hybrid, gene16510-v1.0-hybrid, gene10408-v1.0-hybrid, gene03460-v1.0-hybrid, gene23466-v1.0-hybrid, gene10436-v1.0-hybrid,
gene19727-v1.0-hybrid, gene13421-v1.0-hybrid, gene28617-v1.0-hybrid, gene05679-v1.0-hybrid, gene21829-v1.0-hybrid, gene15913-v1.0-hybrid, gene10690-v1.0-hybrid, gene10574-v1.0-hybrid, gene02313-v1.0-hybrid, gene29013-v1.0-hybrid, gene25212-v1.0-hybrid, gene04210-v1.0-hybrid, gene24170-v1.0-hybrid, gene22220-v1.0-hybrid, gene19682-v1.0-hybrid, gene23752-v1.0-hybrid, gene29764-v1.0-hybrid, gene14755-v1.0-hybrid, gene10123-v1.0-hybrid, gene25488-v1.0-hybrid, gene27466-v1.0-hybrid, gene03347-v1.0-hybrid, gene29965-v1.0-hybrid, gene21553-v1.0-hybrid, gene15965-v1.0-hybrid,
gene15622-v1.0-hybrid, gene23769-v1.0-hybrid, gene16116-v1.0-hybrid, gene32005-v1.0-hybrid, gene09912-v1.0-hybrid, gene12819-v1.0-hybrid, gene07635-v1.0-hybrid, gene03923-v1.0-hybrid, gene00550-v1.0-hybrid, gene02203-v1.0-hybrid, gene00123-v1.0-hybrid, gene20118-v1.0-hybrid, gene05506-v1.0-hybrid, gene24232-v1.0-hybrid, gene01535-v1.0-hybrid, gene00778-v1.0-hybrid, gene32161-v1.0-hybrid, gene01638-v1.0-hybrid, gene34366-v1.0-hybrid, gene20622-v1.0-hybrid, gene11061-v1.0-hybrid, gene08256-v1.0-hybrid, gene25862-v1.0-hybrid, gene08510-v1.0-hybrid, gene08043-v1.0-hybrid,
gene17919-v1.0-hybrid, gene01909-v1.0-hybrid, gene18407-v1.0-hybrid, gene03061-v1.0-hybrid, gene19143-v1.0-hybrid, gene01274-v1.0-hybrid, gene08999-v1.0-hybrid, gene22148-v1.0-hybrid, gene02197-v1.0-hybrid, gene22979-v1.0-hybrid, gene13715-v1.0-hybrid, gene13662-v1.0-hybrid, gene27356-v1.0-hybrid, gene05019-v1.0-hybrid, gene21974-v1.0-hybrid, gene00826-v1.0-hybrid, gene17806-v1.0-hybrid, gene23941-v1.0-hybrid, gene28507-v1.0-hybrid, gene30951-v1.0-hybrid, gene20324-v1.0-hybrid, gene20434-v1.0-hybrid, gene31087-v1.0-hybrid, gene05940-v1.0-hybrid, gene01202-v1.0-hybrid,
gene04486-v1.0-hybrid, gene20837-v1.0-hybrid, gene08293-v1.0-hybrid, gene34330-v1.0-hybrid, gene13667-v1.0-hybrid, gene34963-v1.0-hybrid, gene20145-v1.0-hybrid, gene06045-v1.0-hybrid, gene08836-v1.0-hybrid, gene13134-v1.0-hybrid, gene16148-v1.0-hybrid, gene30596-v1.0-hybrid, gene10960-v1.0-hybrid, gene14225-v1.0-hybrid, gene14157-v1.0-hybrid, gene11205-v1.0-hybrid, gene16714-v1.0-hybrid, gene26193-v1.0-hybrid, gene23091-v1.0-hybrid, gene30729-v1.0-hybrid, gene32091-v1.0-hybrid, gene15376-v1.0-hybrid, gene12937-v1.0-hybrid, gene21379-v1.0-hybrid, gene31286-v1.0-hybrid,
gene26753-v1.0-hybrid, gene34489-v1.0-hybrid, gene01712-v1.0-hybrid, gene05038-v1.0-hybrid, gene25462-v1.0-hybrid, gene11238-v1.0-hybrid, gene22243-v1.0-hybrid, gene22115-v1.0-hybrid, gene12247-v1.0-hybrid, gene18882-v1.0-hybrid, gene16381-v1.0-hybrid, gene32595-v1.0-hybrid, gene27975-v1.0-hybrid, gene18492-v1.0-hybrid, gene02474-v1.0-hybrid, gene23258-v1.0-hybrid, gene34100-v1.0-hybrid, gene19961-v1.0-hybrid, gene22407-v1.0-hybrid, gene20572-v1.0-hybrid, gene26305-v1.0-hybrid, gene22048-v1.0-hybrid, gene13797-v1.0-hybrid, gene14062-v1.0-hybrid, gene30116-v1.0-hybrid,
gene27127-v1.0-hybrid, gene03269-v1.0-hybrid, gene02300-v1.0-hybrid, gene28560-v1.0-hybrid, gene21396-v1.0-hybrid, gene27912-v1.0-hybrid, gene23310-v1.0-hybrid, gene29689-v1.0-hybrid, gene28521-v1.0-hybrid, gene13181-v1.0-hybrid, gene20426-v1.0-hybrid, gene20450-v1.0-hybrid, gene05470-v1.0-hybrid, gene03606-v1.0-hybrid, gene28899-v1.0-hybrid, gene32238-v1.0-hybrid, gene21524-v1.0-hybrid, gene09144-v1.0-hybrid, gene00332-v1.0-hybrid, gene05469-v1.0-hybrid, gene19866-v1.0-hybrid, gene05909-v1.0-hybrid, gene16805-v1.0-hybrid, gene14766-v1.0-hybrid, gene24066-v1.0-hybrid,
gene20951-v1.0-hybrid, gene01205-v1.0-hybrid, gene24404-v1.0-hybrid, gene07046-v1.0-hybrid, gene15136-v1.0-hybrid, gene11051-v1.0-hybrid, gene23443-v1.0-hybrid, gene29076-v1.0-hybrid, gene18111-v1.0-hybrid, gene21337-v1.0-hybrid, gene16717-v1.0-hybrid, gene15355-v1.0-hybrid, gene30074-v1.0-hybrid, gene07794-v1.0-hybrid, gene25474-v1.0-hybrid, gene01690-v1.0-hybrid, gene18973-v1.0-hybrid, gene16303-v1.0-hybrid, gene08048-v1.0-hybrid, gene13953-v1.0-hybrid, gene07724-v1.0-hybrid, gene28942-v1.0-hybrid, gene00616-v1.0-hybrid, gene29608-v1.0-hybrid, gene19790-v1.0-hybrid,
gene07947-v1.0-hybrid, gene32298-v1.0-hybrid, gene34941-v1.0-hybrid, gene11761-v1.0-hybrid, gene06478-v1.0-hybrid, gene28640-v1.0-hybrid, gene34212-v1.0-hybrid, gene26141-v1.0-hybrid, gene04937-v1.0-hybrid, gene19913-v1.0-hybrid, gene18190-v1.0-hybrid, gene05121-v1.0-hybrid, gene15786-v1.0-hybrid, gene11629-v1.0-hybrid, gene15701-v1.0-hybrid, gene30247-v1.0-hybrid, gene28604-v1.0-hybrid, gene16382-v1.0-hybrid, gene23626-v1.0-hybrid, gene22226-v1.0-hybrid, gene10590-v1.0-hybrid, gene18835-v1.0-hybrid, gene18424-v1.0-hybrid, gene05608-v1.0-hybrid, gene20331-v1.0-hybrid,
gene24008-v1.0-hybrid, gene00745-v1.0-hybrid, gene19618-v1.0-hybrid, gene17499-v1.0-hybrid, gene26770-v1.0-hybrid, gene26098-v1.0-hybrid, gene18539-v1.0-hybrid, gene13269-v1.0-hybrid, gene11490-v1.0-hybrid, gene21502-v1.0-hybrid, gene11300-v1.0-hybrid, gene19479-v1.0-hybrid, gene14979-v1.0-hybrid, gene08224-v1.0-hybrid, gene28505-v1.0-hybrid, gene02345-v1.0-hybrid, gene12792-v1.0-hybrid, gene11495-v1.0-hybrid, gene05227-v1.0-hybrid, gene28734-v1.0-hybrid, gene08700-v1.0-hybrid, gene13677-v1.0-hybrid, gene12126-v1.0-hybrid, gene13924-v1.0-hybrid, gene31863-v1.0-hybrid,
gene00555-v1.0-hybrid, gene18035-v1.0-hybrid, gene18295-v1.0-hybrid, gene09820-v1.0-hybrid, gene28509-v1.0-hybrid, gene19733-v1.0-hybrid, gene14992-v1.0-hybrid, gene02199-v1.0-hybrid, gene03528-v1.0-hybrid, gene29874-v1.0-hybrid, gene20684-v1.0-hybrid, gene19079-v1.0-hybrid, gene17654-v1.0-hybrid, gene23972-v1.0-hybrid, gene27026-v1.0-hybrid, gene18825-v1.0-hybrid, gene10955-v1.0-hybrid, gene31988-v1.0-hybrid, gene29496-v1.0-hybrid, gene20472-v1.0-hybrid, gene17342-v1.0-hybrid, gene28839-v1.0-hybrid, gene22379-v1.0-hybrid, gene07561-v1.0-hybrid, gene04569-v1.0-hybrid,
gene28832-v1.0-hybrid, gene28483-v1.0-hybrid, gene21499-v1.0-hybrid, gene31803-v1.0-hybrid, gene09223-v1.0-hybrid, gene01718-v1.0-hybrid, gene19776-v1.0-hybrid, gene25376-v1.0-hybrid, gene09115-v1.0-hybrid, gene15491-v1.0-hybrid, gene07815-v1.0-hybrid, gene27389-v1.0-hybrid, gene10706-v1.0-hybrid, gene11602-v1.0-hybrid, gene01491-v1.0-hybrid, gene00130-v1.0-hybrid, gene20192-v1.0-hybrid, gene23183-v1.0-hybrid, gene26113-v1.0-hybrid, gene12724-v1.0-hybrid, gene32459-v1.0-hybrid, gene26562-v1.0-hybrid, gene30930-v1.0-hybrid, gene22381-v1.0-hybrid, gene00670-v1.0-hybrid,
gene27345-v1.0-hybrid, gene31347-v1.0-hybrid, gene03668-v1.0-hybrid, gene27319-v1.0-hybrid, gene01558-v1.0-hybrid, gene27170-v1.0-hybrid, gene00405-v1.0-hybrid, gene03809-v1.0-hybrid, gene22291-v1.0-hybrid, gene08654-v1.0-hybrid, gene30265-v1.0-hybrid, gene11888-v1.0-hybrid, gene25819-v1.0-hybrid, gene20272-v1.0-hybrid, gene13052-v1.0-hybrid, gene20861-v1.0-hybrid, gene03046-v1.0-hybrid, gene24284-v1.0-hybrid, gene20447-v1.0-hybrid, gene05118-v1.0-hybrid, gene27730-v1.0-hybrid, gene03944-v1.0-hybrid, gene20928-v1.0-hybrid, gene27679-v1.0-hybrid, gene19860-v1.0-hybrid
